EIF5A hypusination in Aaosphaeria arxii CBS 175.79

Class: Protein modification. Proteins placed by automatic annotation (unreviewed entries).

Member: deoxyhypusine monooxygenase (EC 1.14.99.29). Genes: LIA1 (BU24DRAFT_419588, A0A6A5Y385)
  [eIF5A protein]-deoxyhypusine + AH2 + O2 = [eIF5A protein]-hypusine + A + H2O [RHEA:14101]
